MapMan bin: Cytoskeleton organisation > microfilament network > actin polymerisation > SCAR/WAVE ARP2/3-activating complex > component PIROGI
Species: Musa acuminata
Database: MapMan bin assignment (PLAZA 5.0)
Identifier: 20.2.2.2.1
Parent bin: Cytoskeleton organisation > microfilament network > actin polymerisation > SCAR/WAVE ARP2/3-activating complex

Genes assigned to this bin (1):
- Ma04_g00540
